Heme signaling

Organism: Gallus gallus
Source: Reactome R-GGA-9707616; GO: heme metabolic process (GO:0042168)

Inferred computationally, by protein orthology, from the curated human pathway; names of forms and residue numbers follow that pathway's proteins.

Evidence (PubMed): 26741528, 15175654, 32983129, 32354867, 29925688, 28783254, 17502383, 16987893, 30092350, 29452096

Part of: Cellular responses to stress

Steps, following the curated links (steps without a link are placed after those that make their inputs):

Reaction 1: SLC46A1 transports hemes from extracellular region to cytosol
Hemes [extracellular region] → Hemes [cytosol]
Catalysed by: SLC46A1 [plasma membrane], heme transmembrane transporter activity
Where:
  Hemes = any of heme, FeHM
  heme = ferroheme b(2-)
  FeHM = ferriheme b
Evidence (PubMed): 16143108

Reaction 2: PGRMC2 binds Hemes
Hemes [cytosol] + PGRMC2 (RCJMB04_4j4) [nuclear envelope] → PGRMC2:Hemes [nuclear envelope]
Where:
  PGRMC2:Hemes = complex of PGRMC2 (RCJMB04_4j4), Hemes
Evidence (PubMed): 31748741, 28111073
Next: step 3

Reaction 3: PGRMC2:Hemes translocate to the nucleus
PGRMC2:Hemes [nuclear envelope] → PGRMC2:Hemes [nucleoplasm]
Evidence (PubMed): 31748741, 28111073, 27754849
Next: step 4, step 8

Reaction 4: PGRMC2:Hemes dissociates
PGRMC2:Hemes → Hemes + PGRMC2 (RCJMB04_4j4)
Compartment: nucleoplasm
Evidence (PubMed): 31748741

Reaction 5: Hemes bind LY96
Hemes + LY96(19-160) → Hemes:LY96
Compartment: extracellular region
Where:
  Hemes:LY96 = complex of Hemes, LY96(19-160)
Evidence (PubMed): 32695117, 11593030
Next: step 6

Reaction 6: Hemes:LY96 activates TLR4
Hemes:LY96 [extracellular region] + 2xN4GlycoAsn-TLR4 [plasma membrane] → TLR4:Hemes:LY96 [plasma membrane]
Where:
  2xN4GlycoAsn-TLR4: with N4-glycosyl-L-asparagine at 526, N4-glycosyl-L-asparagine at 575
  TLR4:Hemes:LY96 = complex of Hemes:LY96, 2xN4GlycoAsn-TLR4
Evidence (PubMed): 32695117

Reaction 7: BACH1 binds MAFK
BACH1 + MAFK → BACH1:MAFK
Compartment: nucleoplasm
Where:
  BACH1:MAFK = complex of BACH1, MAFK
Evidence (PubMed): 8887638
Follows, from another pathway: BACH1 localizes to the nucleus (in Regulation of BACH1 activity)
Next: step 8

Reaction 8: Hemes bind to BACH1:MAFK
Hemes + BACH1:MAFK → BACH1:Hemes + MAFK
Compartment: nucleoplasm
Where:
  BACH1:Hemes = complex of Hemes, BACH1
Evidence (PubMed): 15175654, 3345742, 11387216
Next: step 9

Reaction 9: XPO1 (CRM1) binds to BACH1:Hemes
BACH1:Hemes + XPO1 → XPO1:BACH1:Hemes
Compartment: nucleoplasm
Where:
  XPO1:BACH1:Hemes = complex of BACH1:Hemes, XPO1
Evidence (PubMed): 15175654
Next: step 10

Reaction 10: XPO1:BACH1:Hemes are transported out of the nucleus
XPO1:BACH1:Hemes [nucleoplasm] → XPO1:BACH1:Hemes [cytosol]
Evidence (PubMed): 15175654

Reaction 11: H2O2 oxidises ferrohemoglobin to MetHb
ferrohemoglobin + 4 H2O2 → 4 hydroxyl + 4 hydroxide + MetHb
Compartment: extracellular region
Inhibited by: COHb
Where:
  ferrohemoglobin = complex of 2 Hemoglobin alpha:ferroheme b, 2 Hemoglobin beta:ferroheme b
  Hemoglobin alpha:ferroheme b = complex of heme, HBA1
  Hemoglobin beta:ferroheme b = complex of heme, Homologues of HBB
  Homologues of HBB = any of HBE1, HBB, HBB (HBE)
  MetHb = complex of 2 Hemoglobin alpha:ferriheme b, 2 Hemoglobin beta:ferriheme b
  Hemoglobin alpha:ferriheme b = complex of HBA1, FeHM
  Hemoglobin beta:ferriheme b = complex of FeHM, Homologues of HBB
  COHb = complex of CO, ferrohemoglobin
  CO = carbon monoxide
Evidence (PubMed): 6094553, 19968714
Next: step 12
Leads on, in another pathway, to: H2O2 reduces MetHb (in Cytoprotection by HMOX1)

Reaction 12: MetHb releases ferriheme
MetHb → 2 ApoHb + FeHM
Compartment: extracellular region
Where:
  ApoHb = complex of HBA1, Homologues of HBB
Evidence (PubMed): 8415693
Next: step 13

Reaction 13: FeHM oxidises LDL,HDL
FeHM + LDL,HDL → oxidized LDL,HDL + heme
Compartment: extracellular region
Where:
  LDL,HDL = any of LDL, discoidal HDL, spherical HDL
  LDL = complex of 690 PL, 1500 CHEST, APOB(28-4563), 670 CHOL, 170 TAGs
  PL = phospholipid
  CHEST = cholesteryl ester
  CHOL = cholesterol
  TAGs = triglyceride
  discoidal HDL = complex of 2 APOA1(25-267), 25 PL, 10 CHOL
  spherical HDL = complex of 4 APOA1(25-267), 140 PL, 160 CHEST, 40 CHOL, 20 TAGs
  oxidized LDL,HDL = any of oxidized LDL, oxidized discoidal HDL, oxidized spherical HDL
  oxidized LDL = complex of oxidised phospholipid, 689 PL, 1500 CHEST, APOB(28-4563), 670 CHOL, 170 TAGs
  oxidized discoidal HDL = complex of 2 APOA1(25-267), oxidised phospholipid, 24 PL, 10 CHOL
  oxidized spherical HDL = complex of 4 APOA1(25-267), oxidised phospholipid, 139 PL, 160 CHEST, 40 CHOL, 20 TAGs
Evidence (PubMed): 12130498, 10381560

Participating genes (13): APOA1, APOB, BACH1, HBA1, HBB, HBE, HBE1, LY96, MAFK, RCJMB04_4j4, SLC46A1, TLR4, XPO1